# Protein homeostasis > ubiquitin-proteasome system > ubiquitin-fold protein conjugation > Cullin-based ubiquitylation complexes > CUL3-BTB E3 ubiquitin ligase complexes > BTB/POZ substrate adaptor activities > substrate adaptor (NCL/NCH)

Organism: Punica granatum
Source: MapMan bin assignment (PLAZA 5.0)

Genes assigned to this bin (1):
- PGR004G2563

Identifier: 19.2.2.8.2.2.9
Parent bin: Protein homeostasis > ubiquitin-proteasome system > ubiquitin-fold protein conjugation > Cullin-based ubiquitylation complexes > CUL3-BTB E3 ubiquitin ligase complexes > BTB/POZ substrate adaptor activities
